UMP biosynthesis via salvage pathway in Zosterops borbonicus

Class: Pyrimidine metabolism. Proteins placed by automatic annotation (unreviewed entries).

Sub-pathway: UMP from uridine
Step 1 of 1: uridine/cytidine kinase (EC 2.7.1.48). Genes: HGM15179_006336 (A0A8K1GMT7), HGM15179_013769 (A0A8K1LH10), HGM15179_009455 (A0A8K1LL48)
  uridine + ATP = UMP + ADP + H(+) [RHEA:16825]
  cytidine + ATP = CMP + ADP + H(+) [RHEA:24674]
Step 1 of 1: uridine/cytidine kinase (EC 2.7.1.48). Genes: HGM15179_000240 (A0A8K1LUY5)
  cytidine + ATP = CMP + ADP + H(+) [RHEA:24674]
  uridine + ATP = UMP + ADP + H(+) [RHEA:16825]

Sub-pathway: uracil from uridine (phosphorylase route)
Step 1 of 1: uridine phosphorylase (EC 2.4.2.3); pyrimidine-nucleoside phosphorylase (EC 2.4.2.2). Genes: HGM15179_010969 (A0A8K1GEA3), HGM15179_012428 (A0A8K1LHZ9)
  uridine + phosphate = alpha-D-ribose 1-phosphate + uracil [RHEA:24388]
